L-lysine biosynthesis via DAP pathway in Chryseobacterium glaciei

Class: Amino-acid biosynthesis. Proteins placed by automatic annotation (unreviewed entries).

Sub-pathway: (S)-tetrahydrodipicolinate from L-aspartate
Step 1 of 4: homoserine dehydrogenase (EC 1.1.1.3). Genes: A0O34_06450 (A0A172XTL1)
  L-homoserine + NAD(+) = L-aspartate 4-semialdehyde + NADH + H(+) [RHEA:15757]
  L-homoserine + NADP(+) = L-aspartate 4-semialdehyde + NADPH + H(+) [RHEA:15761]
Step 1 of 4: aspartate kinase (EC 2.7.2.4). Genes: A0O34_15230 (A0A172XXU0)
  L-aspartate + ATP = 4-phospho-L-aspartate + ADP [RHEA:23776]
Step 1 of 4: aspartate kinase (EC 2.7.2.4); homoserine dehydrogenase (EC 1.1.1.3). Genes: A0O34_12900 (A0A172Y226)
  L-aspartate + ATP = 4-phospho-L-aspartate + ADP [RHEA:23776]
  L-homoserine + NADP(+) = L-aspartate 4-semialdehyde + NADPH + H(+) [RHEA:15761]
  L-homoserine + NAD(+) = L-aspartate 4-semialdehyde + NADH + H(+) [RHEA:15757]
Step 2 of 4: aspartate-semialdehyde dehydrogenase (EC 1.2.1.11). Genes: asd (A0O34_07980, A0A172XUA1)
  L-aspartate 4-semialdehyde + phosphate + NADP(+) = 4-phospho-L-aspartate + NADPH + H(+) [RHEA:24284]
Step 3 of 4: 4-hydroxy-tetrahydrodipicolinate synthase (EC 4.3.3.7). Genes: dapA (A0O34_04450, A0A172XSM2)
  L-aspartate 4-semialdehyde + pyruvate = (2S,4S)-4-hydroxy-2,3,4,5-tetrahydrodipicolinate + H2O + H(+) [RHEA:34171]
Step 4 of 4: 4-hydroxy-tetrahydrodipicolinate reductase (EC 1.17.1.8). Genes: dapB (A0O34_03145, A0A172XRF1)
  (S)-2,3,4,5-tetrahydrodipicolinate + NADP(+) + H2O = (2S,4S)-4-hydroxy-2,3,4,5-tetrahydrodipicolinate + NADPH + H(+) [RHEA:35331]
  (S)-2,3,4,5-tetrahydrodipicolinate + NAD(+) + H2O = (2S,4S)-4-hydroxy-2,3,4,5-tetrahydrodipicolinate + NADH + H(+) [RHEA:35323]

Sub-pathway: DL-2,6-diaminopimelate from LL-2,6-diaminopimelate
Step 1 of 1: diaminopimelate epimerase (EC 5.1.1.7). Genes: dapF (A0O34_01020, A0A172XQD4)
  (2S,6S)-2,6-diaminopimelate = meso-2,6-diaminopimelate [RHEA:15393]

Sub-pathway: L-lysine from DL-2,6-diaminopimelate
Step 1 of 1: diaminopimelate decarboxylase (EC 4.1.1.20). Genes: lysA (A0O34_10070, A0A172XV77)
  meso-2,6-diaminopimelate + H(+) = L-lysine + CO2 [RHEA:15101]
